Organism: Mesocricetus auratus. Proteins placed by automatic annotation (unreviewed entries).

Member: leukotriene-A4 hydrolase (EC 3.3.2.6). Genes: Lta4h (A0A1U8BVR2)
  leukotriene A4 + H2O = leukotriene B4 [RHEA:22324]
Member: leukotriene-A4 hydrolase (EC 3.3.2.6). Genes: Lta4h (A0A1U7Q4A6)
  leukotriene A4 + H2O = leukotriene B4 [RHEA:22324]
  (5S,6S)-epoxy-(18R)-hydroxy-(7E,9E,11Z,14Z,16E)-eicosapentaenoate + H2O = resolvin E1 [RHEA:50272]
  (5S,6S)-epoxy-(18S)-hydroxy-(7E,9E,11Z,14Z,16E)-eicosapentaenoate + H2O = 18S-resolvin E1 [RHEA:51988]

Pathway: leukotriene B4 biosynthesis (lipid metabolism) in Mesocricetus auratus.
